Pathway: Cysteine and methionine metabolism - Comamonas odontotermitis
KEGG pathway codo00270
Organism: Comamonas odontotermitis (Prokaryotes > Bacteria > Betaproteobacteria > Comamonas)
Projected from a reference pathway through KEGG orthologs, so not all of it need apply to this organism.
Class: Metabolism > Amino acid metabolism

Cysteine and methionine are sulfur-containing amino acids. Cysteine is synthesized from serine through different pathways in different organism groups. In bacteria and plants, cysteine is converted from serine (via acetylserine) by transfer of hydrogen sulfide. In animals, methionine-derived homocysteine is used as sulfur source and its condensation product with serine (cystathionine) is converted to cysteine. Cysteine is metabolized to pyruvate in multiple routes. Methionine is an essential amino acid, which animals cannot synthesize. In bacteria and plants, methionine is synthesized from aspartate. S-Adenosylmethionine (SAM), synthesized from methionine and ATP, is a methyl group donor in many important transfer reactions including DNA methylation for regulation of gene expression. SAM may also be used to regenerate methionine in the methionine salvage pathway.

Cysteine biosynthesis, serine => cysteine (module M00021, complete in this genome)
Step 1: L-Serine <=> O-Acetyl-L-serine. L-Serine + Acetyl-CoA <=> O-Acetyl-L-serine + CoA (R00586, EC 2.3.1.30). Catalysed by serine O-acetyltransferase: cysE (LAD35_14500), LAD35_18620.
Step 2: O-Acetyl-L-serine + Hydrogen sulfide => L-Cysteine. O-Acetyl-L-serine + Hydrogen sulfide <=> L-Cysteine + Acetate (R00897, EC 2.5.1.47). Catalysed by cysteine synthase: cysK (LAD35_02995).

Methionine biosynthesis, aspartate => homoserine => methionine (module M00017, partly present)
Step 1: L-Aspartate => 4-Phospho-L-aspartate. ATP + L-Aspartate <=> ADP + 4-Phospho-L-aspartate (R00480, EC 2.7.2.4). Catalysed by aspartate kinase: LAD35_13055.
Step 2: 4-Phospho-L-aspartate => L-Aspartate 4-semialdehyde. L-Aspartate 4-semialdehyde + Orthophosphate + NADP+ <=> 4-Phospho-L-aspartate + NADPH + H+ (R02291, EC 1.2.1.11). Catalysed by aspartate-semialdehyde dehydrogenase: asd (LAD35_16115).
Step 3: L-Aspartate 4-semialdehyde <=> L-Homoserine. L-Homoserine + NAD+ <=> L-Aspartate 4-semialdehyde + NADH + H+ (R01773, EC 1.1.1.3). Catalysed by homoserine dehydrogenase: LAD35_04660. Alternatively: L-Homoserine + NADP+ <=> L-Aspartate 4-semialdehyde + NADPH + H+ (R01775, EC 1.1.1.3). Catalysed by homoserine dehydrogenase: LAD35_04660.
Step 4: L-Homoserine <=> O-Succinyl-L-homoserine. Succinyl-CoA + L-Homoserine <=> CoA + O-Succinyl-L-homoserine (R01777, EC 2.3.1.46). Catalysed by homoserine O-acetyltransferase/O-succinyltransferase: LAD35_20105.
Step 5: O-Succinyl-L-homoserine => L-Cystathionine. Reaction R03260. No gene is listed for this step.
Step 6: From the product of step 3: L-Homoserine => O-Phospho-L-homoserine. Reaction R01771. No gene is listed for this step.
Step 7: O-Phospho-L-homoserine => L-Cystathionine. Reaction R13363. No gene is listed for this step.
Step 8: L-Cystathionine => L-Homocysteine. L-Cystathionine + H2O <=> L-Homocysteine + Ammonia + Pyruvate (R01286, EC 4.4.1.13). Catalysed by cysteine-S-conjugate beta-lyase: LAD35_13135.
Step 9: L-Homocysteine => L-Methionine. 5-Methyltetrahydrofolate + L-Homocysteine <=> Tetrahydrofolate + L-Methionine (R00946, EC 2.1.1.13). Catalysed by 5-methyltetrahydrofolate--homocysteine methyltransferase: LAD35_00725, metH (LAD35_01045). Alternatively: 5-Methyltetrahydropteroyltri-L-glutamate + L-Homocysteine <=> Tetrahydropteroyltri-L-glutamate + L-Methionine (R04405, EC 2.1.1.14). Catalysed by 5-methyltetrahydropteroyltriglutamate--homocysteine methyltransferase: metE (LAD35_07830).

Methionine degradation (module M00035, partly present)
Step 1: L-Methionine => S-Adenosyl-L-methionine. Orthophosphate + Diphosphate + S-Adenosyl-L-methionine <=> ATP + L-Methionine + H2O (R00177, EC 2.5.1.6). Catalysed by S-adenosylmethionine synthetase: metK (LAD35_17635).
Step 2: S-Adenosyl-L-methionine => S-Adenosyl-L-homocysteine. Reaction R04858. No gene is listed for this step.
Step 3: S-Adenosyl-L-homocysteine => L-Homocysteine. S-Adenosyl-L-homocysteine + H2O <=> Adenosine + L-Homocysteine (R00192, EC 3.13.2.1). Catalysed by adenosylhomocysteinase: ahcY (LAD35_18300).
Step 4: L-Serine + L-Homocysteine => L-Cystathionine. Reaction R01290. No gene is listed for this step.

Further reactions
* S-Adenosylmethioninamine => 5'-Methylthioadenosine. S-Adenosylmethioninamine + Putrescine <=> 5'-Methylthioadenosine + Spermidine (R01920, EC 2.5.1.16). Catalysed by spermidine synthase: LAD35_00470.
* 5'-Methylthioadenosine => 5-Methylthio-D-ribose. 5'-Methylthioadenosine + H2O <=> Adenine + 5-Methylthio-D-ribose (R01401, EC 3.2.2.9). Catalysed by adenosylhomocysteine nucleosidase: LAD35_19265.
* 5'-Methylthioadenosine => S-Methyl-5-thio-D-ribose 1-phosphate. 5'-Methylthioadenosine + Orthophosphate <=> Adenine + S-Methyl-5-thio-D-ribose 1-phosphate (R01402, EC 2.4.2.28). Catalysed by purine-nucleoside/S-methyl-5'-thioadenosine phosphorylase / adenosine deaminase: LAD35_09180.
* 4-Methylthio-2-oxobutanoic acid => L-Methionine. 4-Methylthio-2-oxobutanoic acid + L-Glutamate <=> L-Methionine + 2-Oxoglutarate (R07396, EC 2.6.1.57). Catalysed by aromatic-amino-acid transaminase: LAD35_09445.
* S-Adenosyl-L-homocysteine => S-Ribosyl-L-homocysteine. S-Adenosyl-L-homocysteine + H2O <=> S-Ribosyl-L-homocysteine + Adenine (R00194, EC 3.2.2.9). Catalysed by adenosylhomocysteine nucleosidase: LAD35_19265.
* Methanethiol => L-Methionine. O-Acetyl-L-homoserine + Methanethiol <=> L-Methionine + Acetate (R00651, EC 2.5.1.49). Catalysed by O-acetylhomoserine (thiol)-lyase: LAD35_13205, LAD35_14250.
* L-Homoserine => O-Acetyl-L-homoserine. Acetyl-CoA + L-Homoserine <=> CoA + O-Acetyl-L-homoserine (R01776, EC 2.3.1.31). Catalysed by homoserine O-acetyltransferase/O-succinyltransferase: LAD35_20105.
* O-Acetyl-L-homoserine => L-Homocysteine. O-Acetyl-L-homoserine + Hydrogen sulfide <=> L-Homocysteine + Acetate (R01287, EC 2.5.1.49). Catalysed by O-acetylhomoserine (thiol)-lyase: LAD35_13205, LAD35_14250.
* O-Acetyl-L-homoserine => L-Homocysteine. O-Acetyl-L-homoserine + Thiosulfate + Thioredoxin + H+ <=> L-Homocysteine + Sulfite + Thioredoxin disulfide + Acetate (R02026). Catalysed by O-acetylhomoserine (thiol)-lyase: LAD35_13205, LAD35_14250.
* 2-Oxobutanoate <=> (S)-2-Aminobutanoate. (S)-2-Aminobutanoate + 2-Oxoglutarate <=> 2-Oxobutanoate + L-Glutamate (R10991, EC 2.6.1.42). Catalysed by branched-chain amino acid aminotransferase: LAD35_01250.
* (S)-2-Aminobutanoate => gamma-L-Glutamyl-L-2-aminobutyrate. ATP + L-Glutamate + (S)-2-Aminobutanoate <=> ADP + Orthophosphate + gamma-L-Glutamyl-L-2-aminobutyrate (R10993, EC 6.3.2.2). Catalysed by glutamate---cysteine ligase: gshA (LAD35_02690), gshA (LAD35_06525).
* O-Succinyl-L-homoserine => L-Homocysteine. O-Succinyl-L-homoserine + Hydrogen sulfide <=> L-Homocysteine + Succinate (R01288, EC 2.5.1.-). Catalysed by O-succinylhomoserine sulfhydrylase: LAD35_08435.
* L-Cysteine <=> Pyruvate. L-Cysteine + H2O <=> Hydrogen sulfide + Pyruvate + Ammonia (R00782, EC 4.4.1.13). Catalysed by cysteine-S-conjugate beta-lyase: LAD35_13135.
* Mercaptopyruvate => Pyruvate. Mercaptopyruvate + Thioredoxin <=> Hydrogen sulfide + Pyruvate + Thioredoxin disulfide (R03105, EC 2.8.1.2). Catalysed by thiosulfate/3-mercaptopyruvate sulfurtransferase: LAD35_14680, LAD35_16005.
* L-Cystine => Thiocysteine. L-Cystine + H2O <=> Pyruvate + Ammonia + Thiocysteine (R02408, EC 4.4.1.13). Catalysed by cysteine-S-conjugate beta-lyase: LAD35_13135.
* L-Serine => Dehydroalanine. L-Serine <=> Dehydroalanine + H2O (R00590, EC 4.3.1.17). Catalysed by L-serine dehydratase: LAD35_00700.
* O-Phospho-L-serine <=> 3-Phosphonooxypyruvate. O-Phospho-L-serine + 2-Oxoglutarate <=> 3-Phosphonooxypyruvate + L-Glutamate (R04173, EC 2.6.1.52). Catalysed by phosphoserine aminotransferase: serC (LAD35_13710).
* 3-Phosphonooxypyruvate <=> 3-Phospho-D-glycerate. 3-Phospho-D-glycerate + NAD+ <=> 3-Phosphonooxypyruvate + NADH + H+ (R01513, EC 1.1.1.95). Catalysed by D-3-phosphoglycerate dehydrogenase / 2-oxoglutarate reductase: serA (LAD35_01780), LAD35_10595.
* O-Phospho-L-serine => L-Cysteine. O-Phospho-L-serine + Hydrogen sulfide <=> L-Cysteine + Orthophosphate (R07274, EC 2.5.1.47). Catalysed by cysteine synthase: cysK.
* O-Acetyl-L-serine => S-Sulfo-L-cysteine. O-Acetyl-L-serine + Thiosulfate <=> S-Sulfo-L-cysteine + Acetate (R03132, EC 2.5.1.144). Catalysed by S-sulfo-L-cysteine synthase (O-acetyl-L-serine-dependent): cysM (LAD35_14860).
* (2R)-3-Sulfolactate <=> 3-Sulfopyruvate. (2R)-3-Sulfolactate + NAD+ <=> 3-Sulfopyruvate + NADH + H+ (R07136, EC 1.1.1.37). Catalysed by malate dehydrogenase: LAD35_06395.

Modules complete in this genome
* Cysteine biosynthesis, serine => cysteine (M00021)
